Cellular respiration > oxidative phosphorylation > cytochrome c reductase complex > component cytochrome c1
Physcomitrium patens, MapMan bin assignment (MapMan store resource 542)

Identifier: 2.4.3.2
Parent bin: Cellular respiration > oxidative phosphorylation > cytochrome c reductase complex

Genes assigned to this bin (4):
- pp3c11_10550v3.1
- pp3c11_10650v3.1
- pp3c11_17890v3.1
- pp3c7_16670v3.1
